Organism: Lihuaxuella thermophila. Proteins placed by automatic annotation (unreviewed entries).

Member: preQ1 synthase (EC 1.7.1.13). Genes: queF (SAMN05444955_10320, A0A1H8C1E8)
  7-aminomethyl-7-carbaguanine + 2 NADP(+) = 7-cyano-7-carbaguanine + 2 NADPH + 3 H(+) [RHEA:13409]
Member: tRNA-guanosine(34) preQ1 transglycosylase (EC 2.4.2.29). Genes: tgt (SAMN05444955_10980, A0A1H8FVN2)
  7-aminomethyl-7-carbaguanine + guanosine(34) in tRNA = 7-aminomethyl-7-carbaguanosine(34) in tRNA + guanine [RHEA:24104]
Member: S-adenosylmethionine:tRNA ribosyltransferase-isomerase (EC 2.4.99.17). Genes: queA (SAMN05444955_10979, A0A1H8FU79)
  7-aminomethyl-7-carbaguanosine(34) in tRNA + S-adenosyl-L-methionine = epoxyqueuosine(34) in tRNA + adenine + L-methionine + 2 H(+) [RHEA:32155]
Member: epoxyqueuosine reductase (EC 1.17.99.6). Genes: queG (SAMN05444955_11396, A0A1H8H978)
  epoxyqueuosine(34) in tRNA + AH2 = queuosine(34) in tRNA + A + H2O [RHEA:32159]

Pathway: tRNA-queuosine biosynthesis (trna modification) in Lihuaxuella thermophila.
